# O-Antigen nucleotide sugar biosynthesis - Komagataeibacter oboediens
KEGG pathway koi00541
Organism: Komagataeibacter oboediens (Prokaryotes > Bacteria > Alphaproteobacteria > Komagataeibacter)
Projected from a reference pathway through KEGG orthologs, so not all of it need apply to this organism.
Class: Metabolism > Glycan biosynthesis and metabolism

[dTDP-L-Rha biosynthesis, Glc-1P => dTDP-L-Rha (module M00793, complete in this genome)]
1. D-Glucose 1-phosphate => dTDP-glucose. dTTP + D-Glucose 1-phosphate <=> Diphosphate + dTDP-glucose (R02328, EC 2.7.7.24). Catalysed by glucose-1-phosphate thymidylyltransferase: rfbA (LV478_04650), rfbA (LV478_10080).
2. dTDP-glucose => dTDP-4-oxo-6-deoxy-D-glucose. dTDP-glucose <=> dTDP-4-oxo-6-deoxy-D-glucose + H2O (R06513, EC 4.2.1.46). Catalysed by dTDP-glucose 4,6-dehydratase: rfbB (LV478_04645), rfbB (LV478_10075).
3. dTDP-4-oxo-6-deoxy-D-glucose <=> dTDP-4-dehydro-beta-L-rhamnose (R06514, EC 5.1.3.13). Catalysed by dTDP-4-dehydrorhamnose 3,5-epimerase: rfbC (LV478_09980).
4. dTDP-4-dehydro-beta-L-rhamnose => dTDP-L-rhamnose. dTDP-L-rhamnose + NADP+ <=> dTDP-4-dehydro-beta-L-rhamnose + NADPH + H+ (R02777, EC 1.1.1.133). Catalysed by dTDP-4-dehydrorhamnose reductase: rfbD (LV478_09975).

[Further reactions]
UDP-glucose => UDP-glucuronate. UDP-glucose + H2O + 2 NAD+ <=> UDP-glucuronate + 2 NADH + 2 H+ (R00286, EC 1.1.1.22). Catalysed by UDPglucose 6-dehydrogenase: LV478_04325, LV478_10020.
D-Mannose 1-phosphate <=> GDP-mannose. GTP + D-Mannose 1-phosphate <=> Diphosphate + GDP-mannose (R00885, EC 2.7.7.13). Catalysed by mannose-1-phosphate guanylyltransferase / mannose-6-phosphate isomerase: LV478_07500, LV478_10025.
D-Glucose 1-phosphate <=> UDP-glucose. UTP + D-Glucose 1-phosphate <=> Diphosphate + UDP-glucose (R00289, EC 2.7.7.9). Catalysed by UTP--glucose-1-phosphate uridylyltransferase: galU (LV478_16150).
N-Acetyl-alpha-D-glucosamine 1-phosphate => UDP-N-acetyl-alpha-D-glucosamine. UTP + N-Acetyl-alpha-D-glucosamine 1-phosphate <=> Diphosphate + UDP-N-acetyl-alpha-D-glucosamine (R00416, EC 2.7.7.23). Catalysed by bifunctional UDP-N-acetylglucosamine pyrophosphorylase / glucosamine-1-phosphate N-acetyltransferase: glmU (LV478_10270).

[Other genes on the map]
galE (LV478_04400): UDP-glucose 4-epimerase GalE [K01784; EC 5.1.3.2]
galE (LV478_01735): UDP-glucose 4-epimerase GalE [K01784; EC 5.1.3.2]
LV478_04330: NAD-dependent epimerase [K08679; EC 5.1.3.6]
LV478_12845: phosphomannomutase [K01840; EC 5.4.2.8]

[Modules complete in this genome]
dTDP-L-Rha biosynthesis, Glc-1P => dTDP-L-Rha (M00793)
